L-isoleucine biosynthesis in Segniliparus rotundus DSM 44985

Class: Amino-acid biosynthesis. Proteins placed by automatic annotation (unreviewed entries).

Sub-pathway: 2-oxobutanoate from L-threonine
Step 1 of 1: threonine ammonia-lyase (EC 4.3.1.19). Genes: Srot_1131 (D6ZF80)
  L-threonine = 2-oxobutanoate + NH4(+) [RHEA:22108]

Sub-pathway: L-isoleucine from 2-oxobutanoate
Step 1 of 4: acetolactate synthase (EC 2.2.1.6). Genes: Srot_2014 (D6Z940), Srot_2015 (D6Z941)
  2 pyruvate + H(+) = (2S)-2-acetolactate + CO2 [RHEA:25249]
Step 2 of 4: ketol-acid reductoisomerase (NADP(+)) (EC 1.1.1.86); ketol-acid reductoisomerase [NAD(P)(+)] (EC 1.1.1.383). Genes: ilvC (Srot_2013, D6Z939)
  (2R)-2,3-dihydroxy-3-methylbutanoate + NADP(+) = (2S)-2-acetolactate + NADPH + H(+) [RHEA:22068]
  (2R,3R)-2,3-dihydroxy-3-methylpentanoate + NADP(+) = (S)-2-ethyl-2-hydroxy-3-oxobutanoate + NADPH + H(+) [RHEA:13493]
Step 3 of 4: dihydroxy-acid dehydratase (EC 4.2.1.9). Genes: ilvD (Srot_1142, D6ZF90)
  (2R,3R)-2,3-dihydroxy-3-methylpentanoate = (S)-3-methyl-2-oxopentanoate + H2O [RHEA:27694]
  (2R)-2,3-dihydroxy-3-methylbutanoate = 3-methyl-2-oxobutanoate + H2O [RHEA:24809]
Step 4 of 4: branched-chain-amino-acid transaminase (EC 2.6.1.42). Genes: Srot_1051 (D6ZF00)
  L-isoleucine + 2-oxoglutarate = (S)-3-methyl-2-oxopentanoate + L-glutamate [RHEA:24801]
  L-leucine + 2-oxoglutarate = 4-methyl-2-oxopentanoate + L-glutamate [RHEA:18321]
  L-valine + 2-oxoglutarate = 3-methyl-2-oxobutanoate + L-glutamate [RHEA:24813]
